Organism: Centipeda timonae. Proteins placed by automatic annotation (unreviewed entries).

Sub-pathway: ppGpp from GTP
Step 1 of 2: GTP diphosphokinase (EC 2.7.6.5). Genes: H1B31_07445 (A0A7G7VHX8)
  GTP + ATP = guanosine 3'-diphosphate 5'-triphosphate + AMP [RHEA:22088]

Pathway: ppGpp biosynthesis (purine metabolism) in Centipeda timonae.
